Selenocysteinyl-tRNA(Sec) biosynthesis in Polynucleobacter antarcticus

Class: Aminoacyl-tRNA biosynthesis. Proteins placed by automatic annotation (unreviewed entries).

Sub-pathway: L-seryl-tRNA(Sec) from L-serine and tRNA(Sec)
Step 1 of 1: serine--tRNA ligase (EC 6.1.1.11). Genes: serS (DCO16_02490, A0A6M9PQ62)
  tRNA(Ser) + L-serine + ATP = L-seryl-tRNA(Ser) + AMP + diphosphate + H(+) [RHEA:12292]
  tRNA(Sec) + L-serine + ATP = L-seryl-tRNA(Sec) + AMP + diphosphate + H(+) [RHEA:42580]
